# Predicted complex MGAT1-TOR1AIP1
Organism: Homo sapiens
Complex Portal accession: CPX-21471

Components:
- MGAT1 (Alpha-1,3-mannosyl-glycoprotein 2-beta-N-acetylglucosaminyltransferase, UniProt P26572)
- TOR1AIP1 (Torsin-1A-interacting protein 1, UniProt Q5JTV8)

hu.MAP: huMAP3_08085.1
Evidence: machine learning method evidence used in automatic assertion (ECO:0008004)